Nucleotide excision repair - Bacillus methanolicus
KEGG pathway bmet03420
Organism: Bacillus methanolicus (Prokaryotes > Bacteria > Bacilli > Bacillus)
The steps and any description are KEGG's general ones. This genome's genes are matched to them by orthology.
Class: Genetic Information Processing > Replication and repair

Genes
- mfd (BMMGA3_00315): Transcription-repair-coupling factor [K03723; EC 5.6.2.4]
- uvrA (BMMGA3_14820): UvrABC system protein A [K03701]
- uvrB (BMMGA3_14825): UvrABC system protein B [K03702]
- uvrC (BMMGA3_12850): UvrABC system protein C [K03703]
- helD (BMMGA3_07645): Helicase IV [K03657; EC 5.6.2.4]
- pcrA (BMMGA3_01725): ATP-dependent DNA helicase PcrA [K03657; EC 5.6.2.4]
- BMMGA3_16925: DNA helicase II / ATP-dependent DNA helicase PcrA [K03657; EC 5.6.2.4]
- polA (BMMGA3_13025): DNA polymerase I [K02335; EC 2.7.7.7]
- ligA (BMMGA3_01730): DNA ligase [K01972; EC 6.5.1.2]
